RNA processing > RNA modification > tRNA methylation > TRM8-TRM82 tRNA guanosine-methyltransferase complex
Setaria viridis, MapMan bin assignment (PLAZA 5.0)

Identifier: 16.5.7.3
Parent bin: RNA processing > RNA modification > tRNA methylation
Child terms with annotated genes: RNA processing > RNA modification > tRNA methylation > TRM8-TRM82 tRNA guanosine-methyltransferase complex > component TRM8 (1); RNA processing > RNA modification > tRNA methylation > TRM8-TRM82 tRNA guanosine-methyltransferase complex > component TRM82 (1)

RNA processing > RNA modification > tRNA methylation > TRM8-TRM82 tRNA guanosine-methyltransferase complex > component TRM8 (1):
- LOC117851492 (tRNA (guanine-N(7)-)-methyltransferase)

RNA processing > RNA modification > tRNA methylation > TRM8-TRM82 tRNA guanosine-methyltransferase complex > component TRM82 (1):
LOC117835058
